L-isoleucine biosynthesis in Helicobacter marmotae

Class: Amino-acid biosynthesis. Proteins placed by automatic annotation (unreviewed entries).

Sub-pathway: 2-oxobutanoate from L-threonine
Step 1 of 1: L-serine ammonia-lyase (EC 4.3.1.17). Genes: CQA63_01010 (A0A3D8I7X5)
  L-serine = pyruvate + NH4(+) [RHEA:19169]

Sub-pathway: L-isoleucine from 2-oxobutanoate
Step 1 of 4: acetolactate synthase (EC 2.2.1.6). Genes: CQA63_00895 (A0A3D8I7V6), CQA63_00900 (A0A3D8I7Y2)
  2 pyruvate + H(+) = (2S)-2-acetolactate + CO2 [RHEA:25249]
Step 2 of 4: ketol-acid reductoisomerase (NADP(+)) (EC 1.1.1.86); ketol-acid reductoisomerase [NAD(P)(+)] (EC 1.1.1.383). Genes: ilvC (CQA63_03805, A0A3D8I5F2)
  (2R)-2,3-dihydroxy-3-methylbutanoate + NADP(+) = (2S)-2-acetolactate + NADPH + H(+) [RHEA:22068]
  (2R,3R)-2,3-dihydroxy-3-methylpentanoate + NADP(+) = (S)-2-ethyl-2-hydroxy-3-oxobutanoate + NADPH + H(+) [RHEA:13493]
Step 3 of 4: dihydroxy-acid dehydratase (EC 4.2.1.9). Genes: ilvD (CQA63_00680, A0A3D8I7U1)
  (2R,3R)-2,3-dihydroxy-3-methylpentanoate = (S)-3-methyl-2-oxopentanoate + H2O [RHEA:27694]
  (2R)-2,3-dihydroxy-3-methylbutanoate = 3-methyl-2-oxobutanoate + H2O [RHEA:24809]
Step 4 of 4: branched-chain-amino-acid transaminase (EC 2.6.1.42). Genes: ilvE (CQA63_05230, A0A3D8I3V5)
  L-isoleucine + 2-oxoglutarate = (S)-3-methyl-2-oxopentanoate + L-glutamate [RHEA:24801]
  L-valine + 2-oxoglutarate = 3-methyl-2-oxobutanoate + L-glutamate [RHEA:24813]
  L-leucine + 2-oxoglutarate = 4-methyl-2-oxopentanoate + L-glutamate [RHEA:18321]
